# Tyrosine metabolism - Neisseria lactamica
KEGG pathway nla00350
Organism: Neisseria lactamica (Prokaryotes > Bacteria > Betaproteobacteria > Neisseria)
Genes are placed on KEGG's reference pathway by orthology. The organism may not use every step.
Class: Metabolism > Amino acid metabolism

[Reactions]
- L-Tyrosine <=> 3-(4-Hydroxyphenyl)pyruvate. L-Tyrosine + 2-Oxoglutarate <=> 3-(4-Hydroxyphenyl)pyruvate + L-Glutamate (R00734, EC 2.6.1.1, 2.6.1.57, 2.6.1.9). Catalysed by aspartate aminotransferase: aspC (NLA_17000); histidinol-phosphate aminotransferase: hisC (NLA_7010); aromatic-amino-acid transaminase: tyrB (NLA_6040).
- 4-Hydroxyphenylacetate => 3,4-Dihydroxyphenylacetate. 4-Hydroxyphenylacetate + Oxygen + NADH + H+ <=> 3,4-Dihydroxyphenylacetate + NAD+ + H2O (R02698, EC 1.14.14.9). Catalysed by flavin reductase (NADH): NLA_17890.
- Succinate semialdehyde => Succinate. Succinate semialdehyde + NAD+ + H2O <=> Succinate + NADH + H+ (R00713, EC 1.2.1.16). Catalysed by succinate-semialdehyde dehydrogenase / glutarate-semialdehyde dehydrogenase: gabD (NLA_7860).
- Succinate semialdehyde => Succinate. Succinate semialdehyde + NADP+ + H2O <=> Succinate + NADPH + H+ (R00714, EC 1.2.1.16, 1.2.1.79). Catalysed by succinate-semialdehyde dehydrogenase / glutarate-semialdehyde dehydrogenase: gabD.
- 3-Hydroxyphenylacetate => 3,4-Dihydroxyphenylacetate. 3-Hydroxyphenylacetate + Oxygen + NADH + H+ <=> 3,4-Dihydroxyphenylacetate + NAD+ + H2O (R03299, EC 1.14.14.9). Catalysed by flavin reductase (NADH): NLA_17890.
- 3,4-Dihydroxyphenylethyleneglycol <=> 3,4-Dihydroxymandelaldehyde. 3,4-Dihydroxyphenylethyleneglycol + NAD+ <=> 3,4-Dihydroxymandelaldehyde + NADH + H+ (R04880, EC 1.1.1.1). Catalysed by S-(hydroxymethyl)glutathione dehydrogenase / alcohol dehydrogenase: adhC (NLA_11390); alcohol dehydrogenase, propanol-preferring: adhA (NLA_16930).
